Retinol metabolism in Hyphomicrobium sp. (strain MC1)
Subsystem of Path2Models BMID000000141184, a genome-scale metabolic model of Hyphomicrobium sp. (strain MC1). It holds 3 reactions and 5 genes.
The model assigns no subsystems; reactions are grouped by the KEGG pathway of their KEGG reaction, so a group may be only a fragment of its pathway. Arrows are two-way because the pipeline did not curate directions.

1. retinol:NAD+ oxidoreductase (MNXR4592_i), EC 1.1.1.1, 1.1.1.105
   H(+) + NADH(2-) + retinal <-> all-trans-retinol + NAD(+)  (intracellular)
   Genes: HYPMC_4040

2. retinol: NADP+ oxidoreductase (MNXR4593_i), EC 1.1.1.-, 1.1.1.105, 1.1.1.300
   H(+) + retinal + NADPH <-> all-trans-retinol + NADP(+)  (intracellular)
   Genes: HYPMC_4040

3. retinyl-palmitate palmitohydrolase (MNXR6164_i), EC 3.1.1.-, 3.1.1.1, 3.1.1.13, 3.1.1.21, 3.1.1.3, 3.1.1.64
   H2O + all-trans-retinyl palmitate <-> H(+) + palmitate + all-trans-retinol  (intracellular)
   Genes: MetaCyc_GJ7O_3017_MONOMER or MetaCyc_GJ7O_3035_MONOMER or MetaCyc_GJ7O_3039_MONOMER or MetaCyc_GJ7O_4286_MONOMER